EMBL GEMs Dysgonomonas macrotermitis DSM 27370: Histidine metabolism
Organism: Dysgonomonas macrotermitis DSM 27370
10 reactions and 8 genes.
The model file names no subsystems; reactions are grouped by the subsystem or pathway that their identifiers have in BiGG, VMH, KEGG or MetaCyc, so a group may be only a fragment of its pathway.

reaction | equation | compartment | EC | gene rule | PMID
PRPPS: Phosphoribosylpyrophosphate synthetase | ATP + Alpha-D-Ribose 5-phosphate <=> AMP + H+ + 5-Phospho-alpha-D-ribose 1-diphosphate | cytosol | 2.7.6.1 | WP_062178306.1 | -
ATPPRT: ATP phosphoribosyltransferase | ATP + 5-Phospho-alpha-D-ribose 1-diphosphate => Diphosphate + 1-(5-Phosphoribosyl)-ATP | cytosol | 2.4.2.17 | WP_062177077.1 | -
PRATPP: Phosphoribosyl-ATP pyrophosphatase | H2O + 1-(5-Phosphoribosyl)-ATP => H+ + Diphosphate + 1-(5-Phosphoribosyl)-AMP | cytosol | 3.6.1.31 | WP_062177788.1 or WP_062182405.1 | -
PRAMPC: Phosphoribosyl-AMP cyclohydrolase | H2O + 1-(5-Phosphoribosyl)-AMP => 1-(5-Phosphoribosyl)-5-[(5-phosphoribosylamino)methylideneamino]imidazole-4-carboxamide | cytosol | 3.5.4.19 | WP_062177788.1 or WP_062182405.1 | -
PRMICI: 1-(5-phosphoribosyl)-5-[(5-phosphoribosylamino)methylideneamino)imidazole-4-carboxamide isomerase | 1-(5-Phosphoribosyl)-5-[(5-phosphoribosylamino)methylideneamino]imidazole-4-carboxamide <=> 5-[(5-phospho-1-deoxyribulos-1-ylamino)methylideneamino]-1-(5-phosphoribosyl)imidazole-4-carboxamide | cytosol | 5.3.1.16 | WP_062182397.1 | -
IG3PS: Imidazole-glycerol-3-phosphate synthase | L-Glutamine + 5-[(5-phospho-1-deoxyribulos-1-ylamino)methylideneamino]-1-(5-phosphoribosyl)imidazole-4-carboxamide => 5-Amino-1-(5-Phospho-D-ribosyl)imidazole-4-carboxamide + D-erythro-1-(Imidazol-4-yl)glycerol 3-phosphate + L-Glutamate + H+ | cytosol | 4.1.3.- | WP_062182402.1 | -
IGPDH: Imidazoleglycerol-phosphate dehydratase | D-erythro-1-(Imidazol-4-yl)glycerol 3-phosphate => H2O + 3-(Imidazol-4-yl)-2-oxopropyl phosphate | cytosol | 4.2.1.19 | WP_062177092.1 | -
HSTPT: Histidinol-phosphate transaminase | L-Glutamate + 3-(Imidazol-4-yl)-2-oxopropyl phosphate => 2-Oxoglutarate + L-Histidinol phosphate | cytosol | 2.6.1.9 | WP_062177087.1 | -
HISTP: Histidinol-phosphatase | H2O + L-Histidinol phosphate => L-Histidinol + Phosphate | cytosol | 3.1.3.15 | WP_062177092.1 | -
HISTD: Histidinol dehydrogenase | H2O + L-Histidinol + 2 Nicotinamide adenine dinucleotide => 3 H+ + L-Histidine + 2 Nicotinamide adenine dinucleotide - reduced | cytosol | 1.1.1.23 | WP_062177788.1 | -